Glycine biosynthesis in Mucilaginibacter limnophilus

Class: Amino-acid biosynthesis. Proteins placed by automatic annotation (unreviewed entries).

Sub-pathway: glycine from L-serine
Step 1 of 1: glycine hydroxymethyltransferase (EC 2.1.2.1). Genes: glyA (EOD41_08005, A0A437MW52)
  (6R)-5,10-methylene-5,6,7,8-tetrahydrofolate + glycine + H2O = (6S)-5,6,7,8-tetrahydrofolate + L-serine [RHEA:15481]
